Protein biosynthesis > organelle machinery > mitochondrial ribosome > large ribosomal subunit proteome > component mtRPL10 or psRPL10
Secale cereale, MapMan bin assignment (PLAZA 5.0)

Identifier: 17.7.1.1.10
Parent bin: Protein biosynthesis > organelle machinery > mitochondrial ribosome > large ribosomal subunit proteome

Genes assigned to this bin (5):
- GWHGASIY000605
- GWHGASIY000630
- GWHGASIY008566
- GWHGASIY025281
- GWHGASIY038646
